Pathway: Bacterial secretion system - Candidatus Mycalebacterium zealandia
KEGG pathway mzl03070
Organism: Candidatus Mycalebacterium zealandia (Prokaryotes > Bacteria > Thermodesulfobacteriota > Mycalebacterium)
Genes are placed on KEGG's reference pathway by orthology. The organism may not use every step.
Only part of this genome's gene assignments is listed here.
Class: Environmental Information Processing > Membrane transport

## Genes
  secA (GKS04_00500): preprotein translocase subunit SecA [K03070; EC 7.4.2.8]
  secE (GKS04_04030): preprotein translocase subunit SecE [K03073]
  secF (GKS04_02610): preprotein translocase subunit SecF [K03074]
  secG (GKS04_02950): preprotein translocase subunit SecG [K03075]
  secY (GKS04_05145): preprotein translocase subunit SecY [K03076]
  ftsY (GKS04_01660): fused signal recognition particle receptor [K03110]
  tatA (GKS04_02465): twin-arginine translocase TatA/TatE family subunit [K03116]
  yajC (GKS04_02620): preprotein translocase subunit YajC [K03210]
  yidC (GKS04_00455): YidC/Oxa1 family membrane protein insertase [K03217]
